Organism: Mus musculus (translated from human by orthology)
Evidence: text mining, prediction, high-throughput screens or automatic expansion of pathway diagrams; not curated as such by hand

Text-mined or predicted regulation:
E2f4 (Transcription factor E2F4) regulates transcription of [this gene product] [HTRIdb, PAZAR, DoRothEA confidence D; PMID 17531812]
Transcription factors without a cited paper, each regulates transcription of [this gene product]: Atf2, Kmt2a, Smad5 [ARACNe-GTEx, ReMap, DoRothEA confidence C]; Cebpa [JASPAR, PAZAR, DoRothEA confidence C]; Ctcf, Egr1, Ets1, Fos, Foxa1, Gata2, Gata3, Sox2, Tal1, Tfap2c [PAZAR, DoRothEA confidence D]; Myc [RegNetwork, TRED, DoRothEA confidence D]; Nfatc1, Stat5a [ReMap, DoRothEA confidence D]

Target: Dmtf1
Identifier: Q8CE22
Protein name: Cyclin-D-binding Myb-like transcription factor 1